MAP4K4: predicted functional interactions
Reactome functional interaction network. Organism: Homo sapiens.

- MAP4K4 has a predicted functional interaction (classifier score) with HRAS (0.91), LATS1 (0.91), MINK1 (0.95), RAC1 (0.91), RAC3 (0.91), STK24 (0.92), TNIK (0.93).